A KEGG organism pathway
Organism: Spiroplasma citri (Prokaryotes > Bacteria > Mycoplasmatota > Spiroplasma)
Projected from a reference pathway through KEGG orthologs, so not all of it need apply to this organism.

Reactions:
L-Tyrosine => L-Tyrosyl-tRNA(Tyr). ATP + L-Tyrosine + tRNA(Tyr) <=> AMP + Diphosphate + L-Tyrosyl-tRNA(Tyr) (R02918, EC 6.1.1.1). Catalysed by tyrosyl-tRNA synthetase: tyrS (SCITRI_001743).
L-Alanine => L-Alanyl-tRNA. ATP + L-Alanine + tRNA(Ala) <=> AMP + Diphosphate + L-Alanyl-tRNA (R03038, EC 6.1.1.7). Catalysed by alanyl-tRNA synthetase: aarS (SCITRI_00789).
L-Arginine => L-Arginyl-tRNA(Arg). ATP + L-Arginine + tRNA(Arg) <=> AMP + Diphosphate + L-Arginyl-tRNA(Arg) (R03646, EC 6.1.1.19). Catalysed by arginyl-tRNA synthetase: argS (SCITRI_00448).
L-Asparagine => L-Asparaginyl-tRNA(Asn). ATP + L-Asparagine + tRNA(Asn) <=> AMP + Diphosphate + L-Asparaginyl-tRNA(Asn) (R03648, EC 6.1.1.22). Catalysed by asparaginyl-tRNA synthetase: narS (SCITRI_00369).
L-Asparaginyl-tRNA(Asn) => L-Aspartyl-tRNA(Asn). L-Asparaginyl-tRNA(Asn) + L-Glutamate + Orthophosphate + ADP <=> L-Aspartyl-tRNA(Asn) + L-Glutamine + ATP + H2O (R04212, EC 6.3.5.6). Catalysed by aspartyl-tRNA(Asn)/glutamyl-tRNA(Gln) amidotransferase subunit A: gatA (SCITRI_001781); aspartyl-tRNA(Asn)/glutamyl-tRNA(Gln) amidotransferase subunit B: gatB (SCITRI_001780); aspartyl-tRNA(Asn)/glutamyl-tRNA(Gln) amidotransferase subunit C: gatC (SCITRI_001782).
L-Cysteine => L-Cysteinyl-tRNA(Cys). ATP + L-Cysteine + tRNA(Cys) <=> AMP + Diphosphate + L-Cysteinyl-tRNA(Cys) (R03650, EC 6.1.1.16). Catalysed by cysteinyl-tRNA synthetase: cysS (SCITRI_00254).
L-Glutamate => L-Glutamyl-tRNA(Gln). ATP + L-Glutamate + tRNA(Gln) <=> AMP + Diphosphate + L-Glutamyl-tRNA(Gln) (R03651, EC 6.1.1.24). Catalysed by nondiscriminating glutamyl-tRNA synthetase: earS (SCITRI_00270).
Glutaminyl-tRNA => L-Glutamyl-tRNA(Gln). Glutaminyl-tRNA + L-Glutamate + Orthophosphate + ADP <=> L-Glutamyl-tRNA(Gln) + L-Glutamine + ATP + H2O (R03905, EC 6.3.5.7). Catalysed by aspartyl-tRNA(Asn)/glutamyl-tRNA(Gln) amidotransferase subunit A: gatA; aspartyl-tRNA(Asn)/glutamyl-tRNA(Gln) amidotransferase subunit B: gatB; aspartyl-tRNA(Asn)/glutamyl-tRNA(Gln) amidotransferase subunit C: gatC.
Glycine => Glycyl-tRNA(Gly). ATP + Glycine + tRNA(Gly) <=> AMP + Diphosphate + Glycyl-tRNA(Gly) (R03654, EC 6.1.1.14). Catalysed by glycyl-tRNA synthetase: glyS (SCITRI_00488).
L-Histidine => L-Histidyl-tRNA(His). ATP + L-Histidine + tRNA(His) <=> AMP + Diphosphate + L-Histidyl-tRNA(His) (R03655, EC 6.1.1.21). Catalysed by histidyl-tRNA synthetase: harS (SCITRI_001048).
L-Isoleucine => L-Isoleucyl-tRNA(Ile). ATP + L-Isoleucine + tRNA(Ile) <=> AMP + Diphosphate + L-Isoleucyl-tRNA(Ile) (R03656, EC 6.1.1.5). Catalysed by isoleucyl-tRNA synthetase: SCITRI_001141.
L-Leucine => L-Leucyl-tRNA. ATP + L-Leucine + tRNA(Leu) <=> AMP + Diphosphate + L-Leucyl-tRNA (R03657, EC 6.1.1.4). Catalysed by leucyl-tRNA synthetase: leuS (SCITRI_001658).
L-Lysine => L-Lysyl-tRNA. ATP + L-Lysine + tRNA(Lys) <=> AMP + Diphosphate + L-Lysyl-tRNA (R03658, EC 6.1.1.6). Catalysed by lysyl-tRNA synthetase, class II: karS (SCITRI_0017).
L-Methionine => L-Methionyl-tRNA. ATP + L-Methionine + tRNA(Met) <=> AMP + Diphosphate + L-Methionyl-tRNA (R03659, EC 6.1.1.10). Catalysed by methionyl-tRNA synthetase: marS (SCITRI_00252).
L-Methionyl-tRNA + 10-Formyltetrahydrofolate <=> Tetrahydrofolate + N-Formylmethionyl-tRNA (R03940, EC 2.1.2.9). Catalysed by methionyl-tRNA formyltransferase: fmt (SCITRI_001265).
L-Phenylalanine => L-Phenylalanyl-tRNA(Phe). ATP + L-Phenylalanine + tRNA(Phe) <=> AMP + Diphosphate + L-Phenylalanyl-tRNA(Phe) (R03660, EC 6.1.1.20). Catalysed by phenylalanyl-tRNA synthetase alpha chain: SCITRI_001153; phenylalanyl-tRNA synthetase beta chain: pheT (SCITRI_001152).
L-Proline => L-Prolyl-tRNA(Pro). ATP + L-Proline + tRNA(Pro) <=> AMP + Diphosphate + L-Prolyl-tRNA(Pro) (R03661, EC 6.1.1.15). Catalysed by prolyl-tRNA synthetase: proS (SCITRI_001775).
L-Serine => L-Seryl-tRNA(Ser). ATP + L-Serine + tRNA(Ser) <=> AMP + Diphosphate + L-Seryl-tRNA(Ser) (R03662, EC 6.1.1.11). Catalysed by seryl-tRNA synthetase: sarS (SCITRI_005).
L-Threonine => L-Threonyl-tRNA(Thr). ATP + L-Threonine + tRNA(Thr) <=> AMP + Diphosphate + L-Threonyl-tRNA(Thr) (R03663, EC 6.1.1.3). Catalysed by threonyl-tRNA synthetase: SCITRI_001126.
L-Tryptophan => L-Tryptophanyl-tRNA(Trp). ATP + L-Tryptophan + tRNA(Trp) <=> AMP + Diphosphate + L-Tryptophanyl-tRNA(Trp) (R03664, EC 6.1.1.2). Catalysed by tryptophanyl-tRNA synthetase: trpS (SCITRI_001537).
L-Valine => L-Valyl-tRNA(Val). ATP + L-Valine + tRNA(Val) <=> AMP + Diphosphate + L-Valyl-tRNA(Val) (R03665, EC 6.1.1.9). Catalysed by valyl-tRNA synthetase: valS (SCITRI_00511).
L-Aspartate => L-Aspartyl-tRNA(Asp). tRNA(Asp) + L-Aspartate + ATP <=> L-Aspartyl-tRNA(Asp) + Diphosphate + AMP (R05577, EC 6.1.1.12). Catalysed by aspartyl-tRNA synthetase: darS (SCITRI_001047).
L-Glutamate => L-Glutamyl-tRNA(Glu). tRNA(Glu) + L-Glutamate + ATP <=> L-Glutamyl-tRNA(Glu) + Diphosphate + AMP (R05578, EC 6.1.1.24). Catalysed by nondiscriminating glutamyl-tRNA synthetase: earS.
L-Serine => L-Seryl-tRNA(Sec). ATP + L-Serine + tRNA(Sec) <=> AMP + Diphosphate + L-Seryl-tRNA(Sec) (R08218, EC 6.1.1.11). Catalysed by seryl-tRNA synthetase: sarS.

Other genes on the map:
SCITRI_002025: tRNA-Ala [K14218]
SCITRI_002002: tRNA-Ala [K14218]
SCITRI_002023: tRNA-Arg [K14219]
SCITRI_002003: tRNA-Arg [K14219]
SCITRI_002016: tRNA-Asn [K14220]
SCITRI_002030: tRNA-Asp [K14221]
SCITRI_002022: tRNA-Cys [K14222]
SCITRI_002007: tRNA-Gln [K14223]
SCITRI_002017: tRNA-Glu [K14224]
SCITRI_002010: tRNA-Gly [K14225]
SCITRI_002000: tRNA-His [K14226]
SCITRI_002001: tRNA-Ile [K14227]
SCITRI_002021: tRNA-Leu [K14228]
SCITRI_002009: tRNA-Leu [K14228]
SCITRI_002011: tRNA-Leu [K14228]
SCITRI_002020: tRNA-Lys [K14229]
SCITRI_002008: tRNA-Lys [K14229]
SCITRI_002026: tRNA-Met [K14230]
SCITRI_002027: tRNA-Met [K14230]
SCITRI_002029: tRNA-Met [K14230]
SCITRI_002031: tRNA-Phe [K14231]
SCITRI_002024: tRNA-Pro [K14232]
SCITRI_002028: tRNA-Ser [K14233]
SCITRI_002015: tRNA-Ser [K14233]
SCITRI_002012: tRNA-Ser [K14233]
SCITRI_002019: tRNA-Thr [K14234]
SCITRI_002005: tRNA-Thr [K14234]
SCITRI_002014: tRNA-Trp [K14235]
SCITRI_002006: tRNA-Tyr [K14236]
SCITRI_002018: tRNA-Val [K14237]
SCITRI_002004: tRNA-Val [K14237]
SCITRI_002013: tRNA-Trp [K14238]

This pathway is Aminoacyl-tRNA biosynthesis - Spiroplasma citri.
KEGG pathway sck00970
Class: Genetic Information Processing > Translation
